Peptidoglycan biosynthesis in Mycetocola reblochoni REB411

Class: Cell wall biogenesis. Proteins placed by automatic annotation (unreviewed entries).

Member: D-alanine--D-alanine ligase (EC 6.3.2.4). Genes: ddl (FM119_06465, A0A1R4JAS4), ddl (FM119_08540, A0A1R4JNQ5)
  2 D-alanine + ATP = D-alanyl-D-alanine + ADP + phosphate + H(+) [RHEA:11224]
Member: UDP-N-acetylmuramate dehydrogenase (EC 1.3.1.98). Genes: murB (FM119_09795, A0A1R4JW97)
  UDP-N-acetyl-alpha-D-muramate + NADP(+) = UDP-N-acetyl-3-O-(1-carboxyvinyl)-alpha-D-glucosamine + NADPH + H(+) [RHEA:12248]
Member: glutamate racemase (EC 5.1.1.3). Genes: murI (FM119_06160, A0A1R4J970)
  L-glutamate = D-glutamate [RHEA:12813]
Member: UDP-N-acetylmuramoyl-L-alanine--D-glutamate ligase (EC 6.3.2.9). Genes: murD (FM119_05840, A0A1R4J7G0)
  UDP-N-acetyl-alpha-D-muramoyl-L-alanine + D-glutamate + ATP = UDP-N-acetyl-alpha-D-muramoyl-L-alanyl-D-glutamate + ADP + phosphate + H(+) [RHEA:16429]
Member: UDP-N-acetylglucosamine 1-carboxyvinyltransferase (EC 2.5.1.7). Genes: murA (FM119_06450, A0A1R4JBX6)
  phosphoenolpyruvate + UDP-N-acetyl-alpha-D-glucosamine = UDP-N-acetyl-3-O-(1-carboxyvinyl)-alpha-D-glucosamine + phosphate [RHEA:18681]
Member: UDP-N-acetylmuramate--L-alanine ligase (EC 6.3.2.8). Genes: murC (FM119_05825, A0A1R4J7Q3)
  UDP-N-acetyl-alpha-D-muramate + L-alanine + ATP = UDP-N-acetyl-alpha-D-muramoyl-L-alanine + ADP + phosphate + H(+) [RHEA:23372]
Member: UDP-N-acetylmuramoyl-tripeptide--D-alanyl-D-alanine ligase (EC 6.3.2.10). Genes: murF (FM119_05850, A0A1R4J6P9)
  D-alanyl-D-alanine + UDP-N-acetyl-alpha-D-muramoyl-L-alanyl-gamma-D-glutamyl-meso-2,6-diaminopimelate + ATP = UDP-N-acetyl-alpha-D-muramoyl-L-alanyl-gamma-D-glutamyl-meso-2,6-diaminopimeloyl-D-alanyl-D-alanine + ADP + phosphate + H(+) [RHEA:28374]
Member: phospho-N-acetylmuramoyl-pentapeptide-transferase (EC 2.7.8.13). Genes: mraY (FM119_05845, A0A1R4J6N9)
  UDP-N-acetyl-alpha-D-muramoyl-L-alanyl-gamma-D-glutamyl-meso-2,6-diaminopimeloyl-D-alanyl-D-alanine + di-trans,octa-cis-undecaprenyl phosphate = di-trans,octa-cis-undecaprenyl diphospho-N-acetyl-alpha-D-muramoyl-L-alanyl-D-glutamyl-meso-2,6-diaminopimeloyl-D-alanyl-D-alanine + UMP [RHEA:28386]
Member: undecaprenyldiphospho-muramoylpentapeptide beta-N-acetylglucosaminyltransferase (EC 2.4.1.227). Genes: murG (FM119_05830, A0A1R4J742)
  di-trans,octa-cis-undecaprenyl diphospho-N-acetyl-alpha-D-muramoyl-L-alanyl-D-glutamyl-meso-2,6-diaminopimeloyl-D-alanyl-D-alanine + UDP-N-acetyl-alpha-D-glucosamine = di-trans,octa-cis-undecaprenyl diphospho-[N-acetyl-alpha-D-glucosaminyl-(1->4)]-N-acetyl-alpha-D-muramoyl-L-alanyl-D-glutamyl-meso-2,6-diaminopimeloyl-D-alanyl-D-alanine + UDP + H(+) [RHEA:31227]
Member: lipid II isoglutaminyl synthase (glutamine-hydrolyzing) (EC 6.3.5.13); glutaminase (EC 3.5.1.2). Genes: gatD (FM119_11650, A0A1R4K5T8)
  beta-D-GlcNAc-(1->4)-Mur2Ac(oyl-L-Ala-gamma-D-Glu-L-Lys-D-Ala-D-Ala)-di-trans,octa-cis-undecaprenyl diphosphate + L-glutamine + ATP + H2O = beta-D-GlcNAc-(1->4)-Mur2Ac(oyl-L-Ala-D-isoglutaminyl-L-Lys-D-Ala-D-Ala)-di-trans,octa-cis-undecaprenyl diphosphate + L-glutamate + ADP + phosphate + H(+) [RHEA:57928]
  L-glutamine + H2O = L-glutamate + NH4(+) [RHEA:15889]
Other members. Genes: FM119_09495 (A0A1R4JUR0)
